DNA replication in Pontibacter ummariensis

Class: Genetic information processing. Proteins placed by automatic annotation (unreviewed entries).

Member: ribonucleoside-diphosphate reductase (EC 1.17.4.1). Genes: SAMN06296052_103163 (A0A239CPZ5), SAMN06296052_103164 (A0A239CQJ2)
  a 2'-deoxyribonucleoside 5'-diphosphate + [thioredoxin]-disulfide + H2O = a ribonucleoside 5'-diphosphate + [thioredoxin]-dithiol [RHEA:23252]
